Pathway: Fanconi anemia pathway - Dermochelys coriacea (leatherback sea turtle)
KEGG pathway dcc03460
Organism: Dermochelys coriacea (leatherback sea turtle) (Eukaryotes > Animals > Reptiles > Testudines)
The steps and any description are KEGG's general ones. This genome's genes are matched to them by orthology.
Class: Genetic Information Processing > Replication and repair

The Fanconi anemia pathway is required for the efficient repair of damaged DNA, especially interstrand cross-links (ICLs). DNA ICL is directly recognized by FANCM and associated proteins, that recruit the FA core complex. The FA core complex monoubiquitinates FANCD2 and FANCI. The monoubiquitinated FANCD2/FANCI becomes an active form and interacts with a series of DNA repair proteins and facilitates downstream repair pathways. Fanconi anemia is caused by mutations in one of at least 13 FA genes and is characterized by congenital growth abnormalities, bone marrow failure and cancer predisposition.

Interactions and regulation (reference wiring, genes placed by orthology):
* Key: -> activation, -| inhibition, => induced expression, =| repressed expression, --- binding, -+- dissociation, ..> indirect effect, -/- lost interaction, ... state change.
* The complex of ATRIP + ATR phosphorylates FANCM, FANCA, FANCG and FANCI
* FANCM --- FAAP24; CENPS/CENPX
* FAAP24 --- TELO2
* TELO2 -> ATR
* ATR phosphorylates BRCA1
* the complex of USP1 + WDR48 -| FANCL
* The complex of FANCM + FANCG + FANCL + FAAP100 + FANCA + FANCB + UBE2T + CENPS/CENPX + FANCC + FAAP24 + HES4/HES1 + FANCE + FANCF ubiquitinates FANCI and FANCD2
* FANCD2 -> BRCA2; FAN1
* BRCA2 -> RAD51
* FAN1 -> the complex of MLH1 + PMS2
* the complex of BLM + RMI1 + RMI2 + TOP3B/TOP3A --- FANCM; RPA1/RPA3
* BRIP1 --- the complex of PALB2 + BRCA2
* BRIP1 -> the complex of MLH1 + PMS2
* the complex of PALB2 + BRCA2 -> RAD51C

Genes:
* REV3L (119853058): DNA polymerase zeta catalytic subunit isoform X2 [K02350; EC 2.7.7.7]
* TOP3B (119843789): DNA topoisomerase 3-beta-1 isoform X1 [K03165; EC 5.6.2.1]
* TOP3A (119862368): DNA topoisomerase 3-alpha isoform X1 [K03165; EC 5.6.2.1]
* POLH (119852890): DNA polymerase eta isoform X2 [K03509; EC 2.7.7.7]
* POLI (119855354): DNA polymerase iota isoform X1 [K03510; EC 2.7.7.7]
* POLK (119855630): DNA polymerase kappa isoform X1 [K03511; EC 2.7.7.7]
* REV1 (119841048): DNA repair protein REV1 [K03515; EC 2.7.7.-]
* RAD51 (119857919): DNA repair protein RAD51 homolog 1 isoform X1 [K04482]
* HES4 (119845047): transcription factor HES-4 isoform X2 [K06054]
* HES1 (119861402): transcription factor HES-1 isoform X1 [K06054]
* ATR (119861809): serine/threonine-protein kinase ATR isoform X1 [K06640; EC 2.7.11.1]
* RPA1 (119844858): replication protein A 70 kDa DNA-binding subunit [K07466]
* MLH1 (119850349): DNA mismatch repair protein MLH1 [K08734]
* BRCA2 (119857112): breast cancer type 2 susceptibility protein isoform X1 [K08775]
* SLX4 (119862507): structure-specific endonuclease subunit SLX4 isoform X2 [K10484]
* BRCA1 (119848890): breast cancer type 1 susceptibility protein isoform X1 [K10605; EC 2.3.2.27]
* FANCL (119852751): E3 ubiquitin-protein ligase FANCL isoform X1 [K10606; EC 2.3.2.27]
* RPA3 (119850977): replication factor A3 [K10740]
* ERCC4 (119862728): DNA excision repair protein ERCC-4 [K10848; EC 3.1.-.-]
* ERCC1 (119847126): DNA excision repair protein ERCC-1 [K10849]
* PMS2 (119862855): DNA mismatch repair protein PMS2 [K10858]
* RAD51C (119844548): RAD51-like protein 2 [K10870]
* FANCA (119841047): fanconi anemia group A protein [K10888]
* FANCB (119841204): fanconi anemia group B protein [K10889]
* FANCC (119856418): fanconi anemia group C protein [K10890]
* FANCD2 (119858572): fanconi anemia group D2 protein [K10891]
* FANCE (119846490): fanconi anemia group E protein [K10892]
* FANCF (119857365): fanconi anemia group F protein [K10893]
* FANCG (119855503): fanconi anemia group G protein [K10894]
* FANCI (119862566): fanconi anemia group I protein [K10895]
* FANCM (119857396): fanconi anemia group M protein [K10896]
* PALB2 (119862873): partner and localizer of BRCA2 [K10897]
* FAAP24 (119841097): fanconi anemia-associated protein [K10898]
* BLM (119862823): Bloom syndrome protein [K10901; EC 5.6.2.4]
* ATRIP (119858532): ATR interacting protein [K10905]
* RMI1 (119856409): RecQ-mediated genome instability protein 1 [K10990]
* FAAP100 (119843063): fanconi anemia core complex 100 kDa subunit [K10993]
* TELO2 (119862832): telomere length regulation protein TEL2 homolog isoform X1 [K11137]
* CENPS (119844988): centromere protein S [K11511]
* USP1 (119860058): ubiquitin carboxyl-terminal hydrolase 1 [K11832; EC 3.4.19.12]
* UBE2T (119846386): ubiquitin-conjugating enzyme E2 T [K13960; EC 2.3.2.23]
* SLX1A (119857901): structure-specific endonuclease subunit SLX1 [K15078; EC 3.6.1.-]
* CENPX (119842821): centromere protein X [K15360]
* WDR48 (119851311): WD repeat-containing protein 48 [K15361]
* BRIP1 (119844729): Fanconi anemia group J protein isoform X4 [K15362; EC 5.6.2.3]
* FAN1 (119862019): fanconi-associated nuclease 1 isoform X1 [K15363; EC 3.1.21.-, 3.1.4.1]
* RMI2 (119862917): RecQ-mediated genome instability protein 2 [K15365]
* POLN (119855097): DNA polymerase nu [K16618; EC 2.7.7.7]
